# Cationic antimicrobial peptide (CAMP) resistance - Anaeromyxobacter oryzae
KEGG pathway aory01503
Organism: Anaeromyxobacter oryzae (Prokaryotes > Bacteria > Myxococcota > Anaeromyxobacter)
Genes are placed on KEGG's reference pathway by orthology. The organism may not use every step.
Class: Human Diseases > Drug resistance: antimicrobial

Cationic antimicrobial peptides (CAMPs) play an important role in host defense against microbial infection and are key components of the innate immune response. These are found among all classes of life ranging from prokaryotes to humans. In addition to the natural peptides, thousands of synthetic variants have been produced. CAMPs weaken the integrity of the bacterial inner and outer membranes and subsequently kill bacterial cells. On the other hand, bacteria have developed a number of mechanisms against CAMPs. These resistance mechanisms include decreased affinity to CAMPs by substitution of anionic cell surface constituents with cationic molecules; biosynthesis and crosslinking of cell envelope components; external trapping mechanisms that bind or neutralize the CAMPs by direct secretion of proteins, or the release of CAMPs binding molecules from the host cell surface; membrane efflux pumps; and production of peptidases.

Interactions and regulation (reference wiring, genes placed by orthology):
* Key: -> activation, -| inhibition, => induced expression, =| repressed expression, --- binding, -+- dissociation, ..> indirect effect, -/- lost interaction, ... state change.
* AMOR_41590 [acrA]/AMOR_45770 [acrA] --- mexB/AMOR_05230 [acrB]/AMOR_41600 [acrB]
* lpxA-1 -> KDO2-lipid A

Genes:
* AMOR_04620: hypothetical protein [K19236]
* degP_1 (AMOR_10070): peptidase [K04771; EC 3.4.21.107]
* degP_2 (AMOR_56220): peptidase [K04771; EC 3.4.21.107]
* AMOR_13210: serine protease [K04771; EC 3.4.21.107]
* AMOR_55090: peptidyl-prolyl cis-trans isomerase [K03767; EC 5.2.1.8]
* AMOR_41590: MexH family multidrug efflux RND transporter periplasmic adaptor subunit [K03585]
* AMOR_45770: MexX family efflux pump subunit [K03585]
* AMOR_05230: multidrug efflux RND transporter permease subunit [K18138]
* AMOR_41600: acriflavine resistance protein B [K18138]
* mexB (AMOR_45780): multidrug resistance protein MexB [K18138]
* lpxA-1 (AMOR_10440): acyl-[acyl-carrier-protein]--UDP-N-acetylglucosamine O-acyltransferase [K00677; EC 2.3.1.129]
* AMOR_48890: hypothetical protein [K14205; EC 2.3.2.3]
